EMBL GEMs Actinomyces nasicola DSM 19116: Purine and Pyrimidine Biosynthesis
Organism: Actinomyces nasicola DSM 19116
21 reactions and 22 genes.
The model file names no subsystems; reactions are grouped by the subsystem or pathway that their identifiers have in BiGG, VMH, KEGG or MetaCyc, so a group may be only a fragment of its pathway.

1. Adenylosuccinate synthase, EC 6.3.4.4
   L-Aspartate + GTP + IMP => N6-(1,2-Dicarboxyethyl)-AMP + GDP + 2 H+ + Phosphate  (cytosol)
   Genes: WP_073717297.1

2. Adenylsuccinate lyase, EC 4.3.2.2
   N6-(1,2-Dicarboxyethyl)-AMP <=> AMP + Fumarate  (cytosol)
   Genes: WP_073716706.1

3. Adenylosuccinate lyase, EC 4.3.2.2
   (S)-2-[5-Amino-1-(5-phospho-D-ribosyl)imidazole-4-carboxamido]succinate <=> 5-Amino-1-(5-Phospho-D-ribosyl)imidazole-4-carboxamide + Fumarate  (cytosol)
   Genes: WP_073716706.1

4. Phosphoribosylaminoimidazolecarboxamide formyltransferase, EC 2.1.2.3
   10-Formyltetrahydrofolate + 5-Amino-1-(5-Phospho-D-ribosyl)imidazole-4-carboxamide <=> 5-Formamido-1-(5-phospho-D-ribosyl)imidazole-4-carboxamide + 5,6,7,8-Tetrahydrofolate  (cytosol)
   Genes: WP_073716816.1

5. IMP cyclohydrolase, EC 3.5.4.10
   H2O + IMP <=> 5-Formamido-1-(5-phospho-D-ribosyl)imidazole-4-carboxamide  (cytosol)
   Genes: WP_073716816.1

6. Phosphoribosylglycinamide formyltransferase, EC 2.1.2.2
   10-Formyltetrahydrofolate + N1-(5-Phospho-D-ribosyl)glycinamide <=> N2-Formyl-N1-(5-phospho-D-ribosyl)glycinamide + H+ + 5,6,7,8-Tetrahydrofolate  (cytosol)
   Genes: WP_083603085.1

7. Phosphoribosylformylglycinamidine synthase, EC 6.3.5.3
   ATP + N2-Formyl-N1-(5-phospho-D-ribosyl)glycinamide + L-Glutamine + H2O => ADP + 2-(Formamido)-N1-(5-phospho-D-ribosyl)acetamidine + L-Glutamate + H+ + Phosphate  (cytosol)
   Genes: WP_073716122.1 or (WP_073715968.1 and WP_073716896.1)

8. Phosphoribosylaminoimidazole synthase, EC 6.3.3.1
   ATP + 2-(Formamido)-N1-(5-phospho-D-ribosyl)acetamidine => ADP + 5-amino-1-(5-phospho-D-ribosyl)imidazole + 2 H+ + Phosphate  (cytosol)
   Genes: WP_073717362.1

9. Aspartate carbamoyltransferase, EC 2.1.3.2
   L-Aspartate + Carbamoyl phosphate => N-Carbamoyl-L-aspartate + H+ + Phosphate  (cytosol)
   Genes: WP_073716260.1

10. Dihydroorotase, EC 3.5.2.3
   (S)-Dihydroorotate + H2O <=> N-Carbamoyl-L-aspartate + H+  (cytosol)
   Genes: WP_073716259.1

11. CTP synthase (glutamine), EC 6.3.4.2
   ATP + L-Glutamine + H2O + UTP => ADP + CTP + L-Glutamate + 2 H+ + Phosphate  (cytosol)
   Genes: WP_073715763.1

12. Dihydoorotic acid dehydrogenase (quinone8)
   (S)-Dihydroorotate + Ubiquinone-8 => Orotate + Ubiquinol-8  (cytosol)
   Genes: WP_073716313.1

13. Orotate phosphoribosyltransferase, EC 2.4.2.10
   Orotidine 5'-phosphate + Diphosphate <=> Orotate + 5-Phospho-alpha-D-ribose 1-diphosphate  (cytosol)
   Genes: WP_073717164.1

14. Glutamine phosphoribosyldiphosphate amidotransferase, EC 2.4.2.14
   L-Glutamine + H2O + 5-Phospho-alpha-D-ribose 1-diphosphate => L-Glutamate + Diphosphate + 5-Phospho-beta-D-ribosylamine  (cytosol)
   Genes: WP_083603274.1 or WP_083603290.1

15. Phosphoribosylglycinamide synthase, EC 6.3.4.13
   ATP + Glycine + 5-Phospho-beta-D-ribosylamine <=> ADP + N1-(5-Phospho-D-ribosyl)glycinamide + H+ + Phosphate  (cytosol)
   Genes: WP_073716888.1

16. Dihydroorotic acid (menaquinone-8)
   (S)-Dihydroorotate + Menaquinone 8 => Menaquinol 8 + Orotate  (cytosol)
   Genes: WP_073716313.1

17. IMP dehydrogenase, EC 1.1.1.205
   H2O + IMP + NAD+ => H+ + NADH + Xanthosine 5'-phosphate  (cytosol)
   Genes: WP_073715832.1 or WP_073716164.1

18. GMP synthase, EC 6.3.5.2
   ATP + Ammonium + Xanthosine 5'-phosphate => AMP + GMP + 2 H+ + Diphosphate  (cytosol)
   Genes: WP_073715821.1

19. GMP synthase, EC 6.3.5.2
   ATP + L-Glutamine + H2O + Xanthosine 5'-phosphate => AMP + L-Glutamate + GMP + 2 H+ + Diphosphate  (cytosol)
   Genes: WP_073715821.1 or WP_073717305.1 or WP_073717403.1

20. Orotidine-5'-phosphate decarboxylase, EC 4.1.1.23
   H+ + Orotidine 5'-phosphate => CO2 + UMP  (cytosol)
   Genes: WP_073716258.1

21. Phosphoribosylaminoimidazolesuccinocarboxamide synthase, EC 6.3.2.6
   5-amino-1-(5-phospho-D-ribosyl)imidazole-4-carboxylate + L-Aspartate + ATP => (S)-2-[5-Amino-1-(5-phospho-D-ribosyl)imidazole-4-carboxamido]succinate + ADP + H+ + Phosphate  (cytosol)

Genes: WP_073716706.1, WP_073717297.1, WP_073716816.1, WP_073716260.1, WP_073715763.1, WP_073716313.1, WP_073716259.1, WP_083603085.1, WP_083603274.1, WP_083603290.1, WP_073715821.1, WP_073717305.1, WP_073717403.1, WP_073715832.1, WP_073716164.1, WP_073716258.1, WP_073717164.1, WP_073716888.1, WP_073717362.1, WP_073716122.1, WP_073715968.1, WP_073716896.1